A KEGG organism pathway
Organism: Acidimicrobium ferrooxidans (Prokaryotes > Bacteria > Actinomycetota > Acidimicrobium)
The steps and any description are KEGG's general ones. This genome's genes are matched to them by orthology.
Only part of this genome's gene assignments is listed here.

## Interactions and regulation (reference wiring, genes placed by orthology)
Key: -> activation, -| inhibition, => induced expression, =| repressed expression, --- binding, -+- dissociation, ..> indirect effect, -/- lost interaction, ... state change.
Afer_0722 [MMAB] -> Cob(II)alamin (binding/association)
Cobamide coenzyme --- Afer_1780 [MMAA]

## Genes
Afer_0723: methionine synthase [K00548; EC 2.1.1.13]
Afer_0722: ATP/cobalamin adenosyltransferase [K00798; EC 2.5.1.17]
Afer_1780: GTPase [K07588; EC 3.6.5.-]

The pathway described above: Cobalamin transport and metabolism - Acidimicrobium ferrooxidans
KEGG pathway afo04980
Class: Organismal Systems > Digestive system
